Inositol phosphate metabolism - Carettochelys insculpta (pitted-shelled turtle)
KEGG pathway ciz00562
Organism: Carettochelys insculpta (pitted-shelled turtle) (Eukaryotes > Animals > Reptiles > Testudines)
Derived from the reference map by orthology, which does not show that the pathway is active here.
Only part of this genome's gene assignments is listed here.
Class: Metabolism > Carbohydrate metabolism

[Inositol phosphate metabolism, PI=> PIP2 => Ins(1,4,5)P3 => Ins(1,3,4,5)P4 (module M00130, complete in this genome)]
(1) 1-Phosphatidyl-D-myo-inositol => 1-Phosphatidyl-1D-myo-inositol 4-phosphate. ATP + 1-Phosphatidyl-D-myo-inositol <=> ADP + 1-Phosphatidyl-1D-myo-inositol 4-phosphate (R03361, EC 2.7.1.67). Catalysed by phosphatidylinositol 4-kinase A: PI4KA (142022538); phosphatidylinositol 4-kinase type 2: PI4K2B (142012426), PI4K2A (142015642); phosphatidylinositol 4-kinase B: PI4KB (142003752).
(2) 1-Phosphatidyl-1D-myo-inositol 4-phosphate => 1-Phosphatidyl-D-myo-inositol 4,5-bisphosphate. ATP + 1-Phosphatidyl-1D-myo-inositol 4-phosphate <=> ADP + 1-Phosphatidyl-D-myo-inositol 4,5-bisphosphate (R03469, EC 2.7.1.68). Catalysed by 1-phosphatidylinositol-4-phosphate 5-kinase: PIP5K1C (142002163), 142004015, PIP5K1B (142013438); phosphatidylinositol-4-phosphate 5-kinase-like protein 1: PIP5KL1 (142023996).
(3) 1-Phosphatidyl-D-myo-inositol 4,5-bisphosphate => D-myo-Inositol 1,4,5-trisphosphate. 1-Phosphatidyl-D-myo-inositol 4,5-bisphosphate + H2O <=> D-myo-Inositol 1,4,5-trisphosphate + 1,2-Diacyl-sn-glycerol (R03435, EC 3.1.4.11). Catalysed by phosphatidylinositol phospholipase C, gamma-1: 142009088, PLCG1 (142022042); phosphatidylinositol phospholipase C, delta: PLCD3 (142002684), PLCD1 (142008149), PLCD4 (142016968); phosphatidylinositol phospholipase C, beta: PLCB4 (142010188), PLCB1 (142010842), PLCB2 (142015360), PLCB3 (142019335); phosphatidylinositol phospholipase C, gamma-2: PLCG2 (142020596); phosphatidylinositol phospholipase C, epsilon: PLCE1 (142016144); phosphatidylinositol phospholipase C, zeta: PLCZ1 (142015398); phosphatidylinositol phospholipase C, eta: PLCH2 (142001000), PLCH1 (142018287).
(4) D-myo-Inositol 1,4,5-trisphosphate => 1D-myo-Inositol 1,3,4,5-tetrakisphosphate. ATP + D-myo-Inositol 1,4,5-trisphosphate <=> ADP + 1D-myo-Inositol 1,3,4,5-tetrakisphosphate (R03433, EC 2.7.1.127). Catalysed by 1D-myo-inositol-triphosphate 3-kinase: ITPKB (142011048), ITPKA (142015376), ITPKC (142025303).

[Inositol phosphate metabolism, Ins(1,3,4,5)P4 => Ins(1,3,4)P3 => myo-inositol (module M00131, complete in this genome)]
(1) 1D-myo-Inositol 1,3,4,5-tetrakisphosphate => 1D-myo-Inositol 1,3,4-trisphosphate. 1D-myo-Inositol 1,3,4,5-tetrakisphosphate + H2O <=> 1D-myo-Inositol 1,3,4-trisphosphate + Orthophosphate (R03430, EC 3.1.3.56). Catalysed by inositol polyphosphate 5-phosphatase INPP5A: INPP5A (142016167); inositol polyphosphate 5-phosphatase INPP5J/K: INPP5J (142022589), INPP5K (142022966).
(2) 1D-myo-Inositol 1,3,4-trisphosphate => D-myo-Inositol 3,4-bisphosphate. 1D-myo-Inositol 1,3,4-trisphosphate + H2O <=> D-myo-Inositol 3,4-bisphosphate + Orthophosphate (R03427, EC 3.1.3.57). Catalysed by inositol polyphosphate 1-phosphatase: INPP1 (142003337).
(3) D-myo-Inositol 3,4-bisphosphate => 1D-myo-Inositol 3-phosphate. D-myo-Inositol 3,4-bisphosphate + H2O <=> 1D-myo-Inositol 3-phosphate + Orthophosphate (R04372, EC 3.1.3.66). Catalysed by inositol polyphosphate-4-phosphatase: INPP4A (142011998), INPP4B (142012105).
(4) 1D-myo-Inositol 3-phosphate => myo-Inositol. 1D-myo-Inositol 3-phosphate + H2O <=> myo-Inositol + Orthophosphate (R01187, EC 3.1.3.25). Catalysed by myo-inositol-1(or 4)-monophosphatase: IMPA1 (142009254), IMPA2 (142009416).

[Inositol phosphate metabolism, Ins(1,3,4)P3 => phytate (module M00132, complete in this genome)]
(1) 1D-myo-Inositol 1,3,4-trisphosphate => 1D-myo-Inositol 1,3,4,6-tetrakisphosphate. ATP + 1D-myo-Inositol 1,3,4-trisphosphate <=> ADP + 1D-myo-Inositol 1,3,4,6-tetrakisphosphate (R03429, EC 2.7.1.159). Catalysed by inositol-1,3,4-trisphosphate 5/6-kinase / inositol-tetrakisphosphate 1-kinase: ITPK1 (142014278), 142024480.
(2) 1D-myo-Inositol 1,3,4,6-tetrakisphosphate => 1D-myo-Inositol 1,3,4,5,6-pentakisphosphate. ATP + 1D-myo-Inositol 1,3,4,6-tetrakisphosphate <=> ADP + 1D-myo-Inositol 1,3,4,5,6-pentakisphosphate (R03478, EC 2.7.1.140). Catalysed by inositol-polyphosphate multikinase: IPMK (142016118).
(3) 1D-myo-Inositol 1,3,4,5,6-pentakisphosphate => Phytic acid. Phytic acid + ADP <=> 1D-myo-Inositol 1,3,4,5,6-pentakisphosphate + ATP (R05202, EC 2.7.1.158). Catalysed by inositol-pentakisphosphate 2-kinase: IPPK (142019233).

[Further reactions]
* 1-Phosphatidyl-D-myo-inositol => Inositol 1-phosphate. 1-Phosphatidyl-D-myo-inositol + H2O <=> Inositol 1-phosphate + 1,2-Diacyl-sn-glycerol (R03332, EC 3.1.4.11). Catalysed by phosphatidylinositol phospholipase C, gamma-1: 142009088, PLCG1; phosphatidylinositol phospholipase C, delta: PLCD3, PLCD1, PLCD4; phosphatidylinositol phospholipase C, beta: PLCB4, PLCB1, PLCB2, PLCB3; phosphatidylinositol phospholipase C, gamma-2: PLCG2; phosphatidylinositol phospholipase C, epsilon: PLCE1; phosphatidylinositol phospholipase C, zeta: PLCZ1; phosphatidylinositol phospholipase C, eta: PLCH2, PLCH1.
* Inositol 1-phosphate => myo-Inositol. Inositol 1-phosphate + H2O <=> myo-Inositol + Orthophosphate (R01185, EC 3.1.3.25). Catalysed by myo-inositol-1(or 4)-monophosphatase: IMPA1, IMPA2.
* 3-Oxopropanoate => Acetyl-CoA. 3-Oxopropanoate + CoA + NAD+ <=> Acetyl-CoA + CO2 + NADH + H+ (R00705, EC 1.2.1.18, 1.2.1.27). Catalysed by malonate-semialdehyde dehydrogenase (acetylating) / methylmalonate-semialdehyde dehydrogenase: ALDH6A1 (142014354).
* 3-Oxopropanoate => Acetyl-CoA. 3-Oxopropanoate + CoA + NADP+ <=> Acetyl-CoA + CO2 + NADPH + H+ (R00706, EC 1.2.1.18). Catalysed by malonate-semialdehyde dehydrogenase (acetylating) / methylmalonate-semialdehyde dehydrogenase: ALDH6A1.
* Glycerone phosphate => D-Glyceraldehyde 3-phosphate. D-Glyceraldehyde 3-phosphate <=> Glycerone phosphate (R01015, EC 5.3.1.1). Catalysed by triosephosphate isomerase (TIM): TPI1 (142017039).
* myo-Inositol => D-Glucuronate. myo-Inositol + Oxygen <=> D-Glucuronate + H2O (R01184, EC 1.13.99.1). Catalysed by inositol oxygenase: MIOX (142007553).
* myo-Inositol => 1-Phosphatidyl-D-myo-inositol. CDP-diacylglycerol + myo-Inositol <=> CMP + 1-Phosphatidyl-D-myo-inositol (R01802, EC 2.7.8.11). Catalysed by CDP-diacylglycerol--inositol 3-phosphatidyltransferase: CDIPT (142015056).
* 1-Phosphatidyl-D-myo-inositol => 1-Phosphatidyl-1D-myo-inositol 3-phosphate. ATP + 1-Phosphatidyl-D-myo-inositol <=> ADP + 1-Phosphatidyl-1D-myo-inositol 3-phosphate (R03362, EC 2.7.1.137, 2.7.1.154). Catalysed by phosphatidylinositol 3-kinase: PIK3C3 (142013877); phosphatidylinositol-4-phosphate 3-kinase: PIK3C2B (142001819), PIK3C2G (142007180), PIK3C2A (142014722).
* 1-Phosphatidyl-1D-myo-inositol 3-phosphate => 1-Phosphatidyl-D-myo-inositol. 1-Phosphatidyl-1D-myo-inositol 3-phosphate + H2O <=> 1-Phosphatidyl-D-myo-inositol + Orthophosphate (R03363, EC 3.1.3.64, 3.1.3.67). Catalysed by myotubularin: MTM1 (142020050); phosphatidylinositol-3,4,5-trisphosphate 3-phosphatase and dual-specificity protein phosphatase PTEN: PTEN (142016132).
* Phosphatidylinositol-3,4,5-trisphosphate => 1-Phosphatidyl-D-myo-inositol 4,5-bisphosphate. Phosphatidylinositol-3,4,5-trisphosphate + H2O <=> 1-Phosphatidyl-D-myo-inositol 4,5-bisphosphate + Orthophosphate (R04513, EC 3.1.3.67). Catalysed by phosphatidylinositol-3,4,5-trisphosphate 3-phosphatase and dual-specificity protein phosphatase PTEN: PTEN.
* 1-Phosphatidyl-D-myo-inositol 4,5-bisphosphate => 1-Phosphatidyl-1D-myo-inositol 4-phosphate. 1-Phosphatidyl-D-myo-inositol 4,5-bisphosphate + H2O <=> 1-Phosphatidyl-1D-myo-inositol 4-phosphate + Orthophosphate (R04404, EC 3.1.3.36). Catalysed by inositol polyphosphate 5-phosphatase INPP5B/F: INPP5B (142001292), OCRL (142020187); inositol polyphosphate 5-phosphatase INPP5E: INPP5E (142023785); synaptojanin: SYNJ2 (142011229), SYNJ1 (142014387).
* 1-Phosphatidyl-1D-myo-inositol 4-phosphate => 1-Phosphatidyl-1D-myo-inositol 3,4-bisphosphate. ATP + 1-Phosphatidyl-1D-myo-inositol 4-phosphate <=> ADP + 1-Phosphatidyl-1D-myo-inositol 3,4-bisphosphate (R05795, EC 2.7.1.154). Catalysed by phosphatidylinositol-4-phosphate 3-kinase: PIK3C2B, PIK3C2G, PIK3C2A.
* 1-Phosphatidyl-1D-myo-inositol 3,4-bisphosphate => 1-Phosphatidyl-1D-myo-inositol 3-phosphate. 1-Phosphatidyl-1D-myo-inositol 3,4-bisphosphate + H2O <=> 1-Phosphatidyl-1D-myo-inositol 3-phosphate + Orthophosphate (R07299, EC 3.1.3.66). Catalysed by inositol polyphosphate-4-phosphatase: INPP4A, INPP4B.
* 1-Phosphatidyl-1D-myo-inositol 3-phosphate => 1-Phosphatidyl-1D-myo-inositol 3,5-bisphosphate. ATP + 1-Phosphatidyl-1D-myo-inositol 3-phosphate <=> ADP + 1-Phosphatidyl-1D-myo-inositol 3,5-bisphosphate (R05802, EC 2.7.1.150). Catalysed by 1-phosphatidylinositol-3-phosphate 5-kinase: PIKFYVE (142016898).
* 1-Phosphatidyl-1D-myo-inositol 3,5-bisphosphate => 1-Phosphatidyl-1D-myo-inositol 5-phosphate. 1-Phosphatidyl-1D-myo-inositol 3,5-bisphosphate + H2O <=> 1-Phosphatidyl-1D-myo-inositol 5-phosphate + Orthophosphate (R10928, EC 3.1.3.95). Catalysed by myotubularin: MTM1; myotubularin-related protein 1/2: MTMR2 (142007743), MTMR1 (142019961); myotubularin-related protein 3/4: MTMR3 (142022858), MTMR4 (142023116); myotubularin-related protein 6/7/8: MTMR6 (142008407), MTMR7 (142012512), MTMR8 (142020427); myotubularin-related protein 14: MTMR14 (142018835).
* 1-Phosphatidyl-1D-myo-inositol 5-phosphate => 1-Phosphatidyl-D-myo-inositol 4,5-bisphosphate. ATP + 1-Phosphatidyl-1D-myo-inositol 5-phosphate <=> ADP + 1-Phosphatidyl-D-myo-inositol 4,5-bisphosphate (R05803, EC 2.7.1.149). Catalysed by 1-phosphatidylinositol-5-phosphate 4-kinase: PIP4K2B (142002699), PIP4K2C (142003176), PIP4K2A (142008056).
* 1-Phosphatidyl-D-myo-inositol 4,5-bisphosphate => Phosphatidylinositol-3,4,5-trisphosphate. ATP + 1-Phosphatidyl-D-myo-inositol 4,5-bisphosphate <=> ADP + Phosphatidylinositol-3,4,5-trisphosphate (R04545, EC 2.7.1.153). Catalysed by phosphatidylinositol-4,5-bisphosphate 3-kinase catalytic subunit alpha/beta/delta: PIK3CA (142018163), PIK3CB (142018487), PIK3CD (142025585); phosphatidylinositol-4,5-bisphosphate 3-kinase catalytic subunit gamma: PIK3CG (142024482).
* Phosphatidylinositol-3,4,5-trisphosphate => 1-Phosphatidyl-1D-myo-inositol 3,4-bisphosphate. Phosphatidylinositol-3,4,5-trisphosphate + H2O <=> 1-Phosphatidyl-1D-myo-inositol 3,4-bisphosphate + Orthophosphate (R09827, EC 3.1.3.36, 3.1.3.86). Catalysed by inositol polyphosphate 5-phosphatase INPP5B/F: INPP5B, OCRL; phosphatidylinositol-3,4,5-trisphosphate 5-phosphatase 1: INPP5D (142018242); phosphatidylinositol-3,4,5-trisphosphate 5-phosphatase 2: 142020009, INPPL1 (142024584); inositol polyphosphate 5-phosphatase INPP5E: INPP5E; synaptojanin: SYNJ2, SYNJ1.
* 1-Phosphatidyl-1D-myo-inositol 3,5-bisphosphate => 1-Phosphatidyl-1D-myo-inositol 3-phosphate. 1-Phosphatidyl-1D-myo-inositol 3,5-bisphosphate + H2O <=> 1-Phosphatidyl-1D-myo-inositol 3-phosphate + Orthophosphate (R12124, EC 3.1.3.-). Catalysed by phosphatidylinositol 3,5-bisphosphate 5-phosphatase: FIG4 (142011390).
* 1-Phosphatidyl-1D-myo-inositol 4-phosphate => 1-Phosphatidyl-D-myo-inositol. 1-Phosphatidyl-1D-myo-inositol 4-phosphate + H2O <=> 1-Phosphatidyl-D-myo-inositol + Orthophosphate (R11680, EC 3.1.3.-). Catalysed by phosphatidylinositol 4-phosphatase: SACM1L (142009746); phosphatidylinositol 4-phosphatase: INPP5F (142015863).
* D-myo-Inositol 1,4,5-trisphosphate => 1D-myo-Inositol 1,4-bisphosphate. D-myo-Inositol 1,4,5-trisphosphate + H2O <=> 1D-myo-Inositol 1,4-bisphosphate + Orthophosphate (R03394, EC 3.1.3.56). Catalysed by inositol polyphosphate 5-phosphatase INPP5A: INPP5A; inositol polyphosphate 5-phosphatase INPP5J/K: INPP5J, INPP5K.
* 1D-myo-Inositol 1,4-bisphosphate => myo-Inositol 4-phosphate. 1D-myo-Inositol 1,4-bisphosphate + H2O <=> myo-Inositol 4-phosphate + Orthophosphate (R03393, EC 3.1.3.57). Catalysed by inositol polyphosphate 1-phosphatase: INPP1.
* myo-Inositol 4-phosphate => myo-Inositol. myo-Inositol 4-phosphate + H2O <=> myo-Inositol + Orthophosphate (R01186, EC 3.1.3.25). Catalysed by myo-inositol-1(or 4)-monophosphatase: IMPA1, IMPA2.
* D-myo-Inositol 1,4,5-trisphosphate => 1D-myo-Inositol 1,4,5,6-tetrakisphosphate. ATP + D-myo-Inositol 1,4,5-trisphosphate <=> ADP + 1D-myo-Inositol 1,4,5,6-tetrakisphosphate (R05800, EC 2.7.1.151). Catalysed by inositol-polyphosphate multikinase: IPMK.
* 1D-myo-Inositol 1,4,5,6-tetrakisphosphate => 1D-myo-Inositol 1,3,4,5,6-pentakisphosphate. ATP + 1D-myo-Inositol 1,4,5,6-tetrakisphosphate <=> ADP + 1D-myo-Inositol 1,3,4,5,6-pentakisphosphate (R05801, EC 2.7.1.151). Catalysed by inositol-polyphosphate multikinase: IPMK.
* 1D-myo-Inositol 1,3,4,5-tetrakisphosphate => D-myo-Inositol 1,4,5-trisphosphate. 1D-myo-Inositol 1,3,4,5-tetrakisphosphate + H2O <=> D-myo-Inositol 1,4,5-trisphosphate + Orthophosphate (R03434, EC 3.1.3.62). Catalysed by multiple inositol-polyphosphate phosphatase / 2,3-bisphosphoglycerate 3-phosphatase: MINPP1 (142016127), 142016128.
* 1D-myo-Inositol 1,3,4-trisphosphate => 1D-myo-Inositol 1,3,4,5-tetrakisphosphate. ATP + 1D-myo-Inositol 1,3,4-trisphosphate <=> ADP + 1D-myo-Inositol 1,3,4,5-tetrakisphosphate (R03428, EC 2.7.1.159). Catalysed by inositol-1,3,4-trisphosphate 5/6-kinase / inositol-tetrakisphosphate 1-kinase: ITPK1, 142024480.
* Phytic acid => 1-Diphosinositol pentakisphosphate. ATP + Phytic acid <=> ADP + 1-Diphosinositol pentakisphosphate (R05799, EC 2.7.4.24). Catalysed by inositol-hexakisphosphate/diphosphoinositol-pentakisphosphate 1-kinase: PPIP5K2 (142013627), PPIP5K1 (142019503).
* 1-Diphosinositol pentakisphosphate => 1D-myo-Inositol 1,5-bis(diphosphate) 2,3,4,6-tetrakisphosphate. ATP + 1-Diphosinositol pentakisphosphate <=> ADP + 1D-myo-Inositol 1,5-bis(diphosphate) 2,3,4,6-tetrakisphosphate (R10548, EC 2.7.4.21). Catalysed by inositol-hexakisphosphate 5-kinase: IP6K3 (142002015), IP6K1 (142019068), IP6K2 (142019107).
* Phytic acid => 5-PP-InsP5. ATP + Phytic acid <=> ADP + 5-PP-InsP5 (R09087, EC 2.7.4.21). Catalysed by inositol-hexakisphosphate 5-kinase: IP6K3, IP6K1, IP6K2.
* 5-PP-InsP5 => 1D-myo-Inositol 1,5-bis(diphosphate) 2,3,4,6-tetrakisphosphate. ATP + 5-PP-InsP5 <=> ADP + 1D-myo-Inositol 1,5-bis(diphosphate) 2,3,4,6-tetrakisphosphate (R08964, EC 2.7.4.24). Catalysed by inositol-hexakisphosphate/diphosphoinositol-pentakisphosphate 1-kinase: PPIP5K2, PPIP5K1.
* D-myo-Inositol 1,3-bisphosphate => Inositol 1-phosphate. D-myo-Inositol 1,3-bisphosphate + H2O <=> Inositol 1-phosphate + Orthophosphate (R03330, EC 3.1.3.64). Catalysed by myotubularin: MTM1.
* 1D-myo-Inositol 3,4,5,6-tetrakisphosphate <=> 1D-myo-Inositol 1,3,4,5,6-pentakisphosphate. ATP + 1D-myo-Inositol 3,4,5,6-tetrakisphosphate <=> ADP + 1D-myo-Inositol 1,3,4,5,6-pentakisphosphate (R03479, EC 2.7.1.134). Catalysed by inositol-1,3,4-trisphosphate 5/6-kinase / inositol-tetrakisphosphate 1-kinase: ITPK1, 142024480.
* D-Glucose 6-phosphate <=> 1D-myo-Inositol 3-phosphate (R07324, EC 5.5.1.4). Catalysed by myo-inositol-1-phosphate synthase: ISYNA1 (142002237).

[Modules complete in this genome]
* Inositol phosphate metabolism, PI=> PIP2 => Ins(1,4,5)P3 => Ins(1,3,4,5)P4 (M00130)
* Inositol phosphate metabolism, Ins(1,3,4,5)P4 => Ins(1,3,4)P3 => myo-inositol (M00131)
* Inositol phosphate metabolism, Ins(1,3,4)P3 => phytate (M00132)
